D-Alanine metabolism in unclassified Anaeroplasmataceae (metagenomic species pangenome msp_1856)
Subsystem of Gut microbiome atlas model msp_1856, a genome-scale metabolic model of unclassified Anaeroplasmataceae (metagenomic species pangenome msp_1856). It holds 3 reactions.
The model file names no subsystems; reactions are grouped by the subsystem or pathway that their identifiers have in BiGG, VMH, KEGG or MetaCyc, so a group may be only a fragment of its pathway.

reaction | equation | compartment | EC | gene rule | PMID
rxn00283: L-Alanine racemase | L-Alanine <=> D-Alanine | cytosol | 5.1.1.1 | - | -
rxn00851: D-AlanineD-Alanine ligase (ADP-forming) | ATP + 2 D-Alanine => ADP + Phosphate + H+ + Ala-Ala | cytosol | 6.3.2.4 | - | -
rxn06227: D-Alanine:poly(ribitol phosphate) ligase (AMP-forming) | ATP + D-Alanine + (Ribitol phosphate)n <=> PPi + AMP + O-D-Alanyl-poly(ribitol phosphate) | cytosol | 6.1.1.13 | - | -